Ubiquinone and other terpenoid-quinone biosynthesis - Pectobacterium sinaloense
KEGG pathway psia00130
Organism: Pectobacterium sinaloense (Prokaryotes > Bacteria > Enterobacteria > Pectobacterium)
Genes are placed on KEGG's reference pathway by orthology. The organism may not use every step.
Only part of this genome's gene assignments is listed here.
Class: Metabolism > Metabolism of cofactors and vitamins

[Ubiquinone biosynthesis, prokaryotes, chorismate (+ polyprenyl-PP) => ubiquinol (module M00117, partly present)]
Step 1: Chorismate <=> 4-Hydroxybenzoate. Reaction R01302.
Step 2: 4-Hydroxybenzoate + all-trans-Polyprenyl diphosphate => 4-Hydroxy-3-polyprenylbenzoate. Reaction R05000.
Step 3: 4-Hydroxy-3-polyprenylbenzoate => 2-Polyprenylphenol. Reaction R04985.
Step 4: 2-Polyprenylphenol => 2-Polyprenyl-6-hydroxyphenol. 2-Polyprenylphenol + NADPH + H+ + Oxygen <=> 2-Polyprenyl-6-hydroxyphenol + NADP+ + H2O (R08768, EC 1.14.13.240). Catalysed by 2-polyprenylphenol 6-hydroxylase: ubiI (ACSJGL_15690).
Step 5: 2-Polyprenyl-6-hydroxyphenol => 2-Polyprenyl-6-methoxyphenol. 2-Polyprenyl-6-hydroxyphenol + S-Adenosyl-L-methionine <=> 2-Polyprenyl-6-methoxyphenol + S-Adenosyl-L-homocysteine (R08769, EC 2.1.1.222). Catalysed by 2-polyprenyl-6-hydroxyphenyl methylase / 3-demethylubiquinone-9 3-methyltransferase: ubiG (ACSJGL_12795).
Step 6: 2-Polyprenyl-6-methoxyphenol => 2-Methoxy-6-all-trans-polyprenyl-1,4-benzoquinol. 2-Polyprenyl-6-methoxyphenol + Oxygen <=> 2-Methoxy-6-all-trans-polyprenyl-1,4-benzoquinol + H2O (R12658, EC 1.14.13.-). Catalysed by 2-octaprenyl-6-methoxyphenol hydroxylase: ubiH (ACSJGL_15685).
Step 7: 2-Methoxy-6-all-trans-polyprenyl-1,4-benzoquinol => 5-Methoxy-2-methyl-3-(all-trans-polyprenyl)benzene-1,4-diol. Reaction R09737.
Step 8: 5-Methoxy-2-methyl-3-(all-trans-polyprenyl)benzene-1,4-diol => 3-Demethylubiquinol. 5-Methoxy-2-methyl-3-(all-trans-polyprenyl)benzene-1,4-diol + Reduced acceptor + Oxygen <=> 3-Demethylubiquinol + Acceptor + H2O (R12067, EC 1.14.99.60). Catalysed by 3-demethoxyubiquinol 3-hydroxylase: ubiF (ACSJGL_12390).
Step 9: 3-Demethylubiquinol => Ubiquinol. S-Adenosyl-L-methionine + 3-Demethylubiquinol <=> S-Adenosyl-L-homocysteine + Ubiquinol (R12657, EC 2.1.1.64). Catalysed by 2-polyprenyl-6-hydroxyphenyl methylase / 3-demethylubiquinone-9 3-methyltransferase: ubiG.

[Further reactions]
  Chorismate <=> Isochorismate (R01717, EC 5.4.4.2). Catalysed by menaquinone-specific isochorismate synthase: menF (ACSJGL_12765).
  (1R,6R)-6-Hydroxy-2-succinylcyclohexa-2,4-diene-1-carboxylate => 2-Succinylbenzoate. 2-Succinylbenzoate + H2O <=> (1R,6R)-6-Hydroxy-2-succinylcyclohexa-2,4-diene-1-carboxylate (R04031, EC 4.2.1.113). Catalysed by o-succinylbenzoate synthase: menC (ACSJGL_07815), menC (ACSJGL_12745).
  2-Succinylbenzoate => 2-Succinylbenzoyl-CoA. ATP + 2-Succinylbenzoate + CoA <=> AMP + Diphosphate + 2-Succinylbenzoyl-CoA (R04030, EC 6.2.1.26). Catalysed by o-succinylbenzoate---CoA ligase: menE (ACSJGL_12740).
  1,4-Dihydroxy-2-naphthoyl-CoA => 1,4-Dihydroxy-2-naphthoate. 1,4-Dihydroxy-2-naphthoyl-CoA + H2O <=> 1,4-Dihydroxy-2-naphthoate + CoA (R07262, EC 3.1.2.28). Catalysed by 1,4-dihydroxy-2-naphthoyl-CoA hydrolase: menI (ACSJGL_06120).
  2-Polyprenylphenol => 2-Polyprenyl-6-hydroxyphenol. 2-Polyprenylphenol + Prephenate + Acceptor <=> 2-Polyprenyl-6-hydroxyphenol + Phenylpyruvate + CO2 + Reduced acceptor (R13439, EC 1.97.1.15). Catalysed by 2-(all-trans-polyprenyl)phenol 6-hydroxylase (prephenate) UbiU: ubiU (ACSJGL_15060).
  2-Polyprenyl-6-methoxyphenol => 2-Methoxy-6-all-trans-polyprenyl-1,4-benzoquinol. 2-Polyprenyl-6-methoxyphenol + Prephenate + Acceptor <=> 2-Methoxy-6-all-trans-polyprenyl-1,4-benzoquinol + Phenylpyruvate + CO2 + Reduced acceptor (R13440, EC 1.97.1.15). Catalysed by 2-(all-trans-polyprenyl)phenol 6-hydroxylase (prephenate) UbiU: ubiU.
  5-Methoxy-2-methyl-3-(all-trans-polyprenyl)benzene-1,4-diol => 3-Demethylubiquinol. 5-Methoxy-2-methyl-3-(all-trans-polyprenyl)benzene-1,4-diol + Prephenate + Acceptor <=> 3-Demethylubiquinol + Phenylpyruvate + CO2 + Reduced acceptor (R13441, EC 1.97.1.15). Catalysed by 2-(all-trans-polyprenyl)phenol 6-hydroxylase (prephenate) UbiU: ubiU.
  Links 2-Polyprenyl-3-methyl-6-methoxy-1,4-benzoquinone and 2-Polyprenyl-3-methyl-5-hydroxy-6-methoxy-1,4-benzoquinone. 2-Polyprenyl-3-methyl-6-methoxy-1,4-benzoquinone + Reduced acceptor + Oxygen <=> 2-Polyprenyl-3-methyl-5-hydroxy-6-methoxy-1,4-benzoquinone + Acceptor + H2O (R08775, EC 1.14.13.-). Catalysed by 3-demethoxyubiquinol 3-hydroxylase: ubiF.
  2-Polyprenyl-6-methoxyphenol + Oxygen <=> 2-Polyprenyl-6-methoxy-1,4-benzoquinone + H2O (R08773, EC 1.14.13.-). Catalysed by 2-octaprenyl-6-methoxyphenol hydroxylase: ubiH.
